Purine nucleoside salvage in Paenirhizobium daejeonense

Class: Purine metabolism. Proteins placed by automatic annotation (unreviewed entries).

Other members. Genes: G6N76_15005 (A0A6M1SDZ2)
